XMP biosynthesis via de novo pathway in Hypholoma sublateritium FD-334 SS-4

Class: Purine metabolism. Proteins placed by automatic annotation (unreviewed entries).

Sub-pathway: XMP from IMP
Step 1 of 1: IMP dehydrogenase (EC 1.1.1.205). Genes: HYPSUDRAFT_59968 (A0A0D2N9H2)
  IMP + NAD(+) + H2O = XMP + NADH + H(+) [RHEA:11708]
